Cornified envelope formation - Flavobacterium collinsii
KEGG pathway fcs04382
Organism: Flavobacterium collinsii (Prokaryotes > Bacteria > Bacteroidota > Flavobacterium)
The steps and any description are KEGG's general ones. This genome's genes are matched to them by orthology.
Class: Organismal Systems > Development and regeneration

[Genes]
* cpnA (TRV642_4214): Cyclopentanol dehydrogenase [K04708; EC 1.1.1.102]
* TRV642_1597: glycoside hydrolase, family GH30 precursor [K01201; EC 3.2.1.45]
* TRV642_1601: glycoside hydrolase, family GH30 lipoprotein precursor [K01201; EC 3.2.1.45]
* TRV642_1129: Aminopeptidase [K01372; EC 3.4.22.40]
* TRV642_1106: Histidine ammonia-lyase [K01745; EC 4.3.1.3]
* hutH (TRV642_2800): Histidine ammonia-lyase [K01745; EC 4.3.1.3]
